# Pathogenic Escherichia coli infection - Nyctereutes procyonoides (raccoon dog)
KEGG pathway npo05130
Organism: Nyctereutes procyonoides (raccoon dog) (Eukaryotes > Animals > Mammals > Carnivora)
Genes are placed on KEGG's reference pathway by orthology. The organism may not use every step.
Class: Human Diseases > Infectious disease: bacterial

[Interactions and regulation (reference wiring, genes placed by orthology)]
* RAC1 activates the complex of WASF1/WASF2/WASF3 + ABI1 + NCKAP1/NCKAP1L + CYFIP2/CYFIP1 + 129519254 [C3ORF10].
* CYTH2 group (CYTH2, CYTH1, CYTH4, CYTH3) activates ARF6.
* ARF6 activates ARF1 group (ARF1, 129494223 [ARF1_2], 129496673 [ARF1_2], 129508290 [ARF1_2], 129511695 [ARF1_2]).
* ARF1 group activates the complex of WASF1/WASF2/WASF3 + ABI1 + NCKAP1/NCKAP1L + CYFIP2/CYFIP1 + 129519254 [C3ORF10].
* ARHGEF1 activates RHOA and CDC42/129520729 [CDC42].
* CDC42/129520729 [CDC42] indirectly activates ACTG1/ACTB.
* RHOA indirectly activates ACTG1/ACTB.
* WASF1/WASF2/WASF3 activates ACTR2 group (ACTR2, ACTR3, ACTR3B, ARPC5, ARPC5L, ARPC4, ARPC3, ARPC1A, ARPC1B, ARPC2, 129513049 [ARPC5]).
* ACTR2 group activates ACTG1/ACTB.
* MYO1E group (MYO1E, MYO1H, MYO1D, MYO1C, MYO1A, MYO1G, MYO1F, MYO1B, MYO5A, MYO5C, MYO5B, MYO6, MYO10, MYH10, MYH14, MYH9, MYH11) binds ACTG1/ACTB.
* RAC1 activates WASF2.
* WASF2 activates ACTR2 group.
* F2 activates LPAR1 group (LPAR1, LPAR2, LPAR4, LPAR5, F2R).
* LPAR1 group activates GNA12/GNA13.
* GNA12/GNA13 activates ARHGEF1/ARHGEF11/ARHGEF12.
* ARHGEF1/ARHGEF11/ARHGEF12 activates RHOA.
* RHOA activates ROCK1/ROCK2.
* 1-Acyl-sn-glycerol 3-phosphate activates LPAR1 group.
* NHERF1 activates EZR.
* EZR indirectly activates RHOA.
* TUBA8 group (TUBA8, TUBAL3, TUBA4A, 129505966 [TUBA], 129506205 [TUBA], 129507883 [TUBA], 129508060 [TUBA], 129517335 [TUBA], 129517394 [TUBA], 129517395 [TUBA], 129522967 [TUBA]) inhibits ARHGEF2.
* ARHGEF2 activates RHOA.
* CDC42/129520729 [CDC42] activates WASL.
* WASL activates ACTR2 group.
* TUBB1 group (TUBB1, TUBB3, TUBB2A, TUBB8B, TUBB6, TUBB, TUBB4B, TUBB4A, 129507900 [TUBB]) inhibits ARHGEF2.
* IL1B activates IL1R1.
* IL1R1 activates the complex of MYD88 + TIRAP.
* PTPN6/PTPN11/129497322 [PTPN11] inhibits TRAF6.
* TRAF6 activates the complex of TAB1/TAB2/TAB3 + MAP3K7.
* The complex of TAB1/TAB2/TAB3 + MAP3K7 activates the complex of IKBKB + CHUK + IKBKG by phosphorylation.
* The complex of TAB1/TAB2/TAB3 + MAP3K7 indirectly activates MAPK1/MAPK3/129502349 [ERK], MAPK9/MAPK10/MAPK8 and MAPK11 group (MAPK11, MAPK12, MAPK13, MAPK14).
* The complex of IKBKB + CHUK + IKBKG phosphorylates NFKBIA/NFKBIB.
* NFKBIA/NFKBIB dissociates from the complex of RELA + NFKB1.
* The complex of RELA + NFKB1 induces expression of TNF, IL1B, IL6 and CXCL8.
* MAPK9/MAPK10/MAPK8 activates FOS/JUN by phosphorylation.
* FOS/JUN induces expression of TNF, IL1B, IL6 and CXCL8.
* MAPK1/MAPK3/129502349 [ERK] activates FOS/JUN by phosphorylation.
* MAPK11 group activates FOS/JUN by phosphorylation.
* NCK1/NCK2 activates WIPF1/WIPF3/WIPF2.
* WIPF1/WIPF3/WIPF2 activates WASL.
* Lipopolysaccharide activates TLR4.
* TLR4 activates the complex of MYD88 + TIRAP.
* TLR5 activates MYD88.
* MYD88 activates IRAK1/IRAK4.
* IRAK1/IRAK4 activates TRAF6.
* RPS3/129501630 [RP-S3e] activates RELA.
* TNF activates TNFRSF1A.
* TNFRSF1A activates TRADD and the complex of FADD + TRADD.
* TRADD activates TRAF2.
* TRAF2 activates RIPK1.
* RIPK1 activates the complex of TAB1/TAB2/TAB3 + MAP3K7.
* The complex of FADD + TRADD activates CASP8.
* CASP8 activates CASP3 and CASP7.
* GAPDH group (GAPDH, 129494615 [GAPDH], 129495042 [GAPDH], 129496872 [GAPDH], 129498132 [GAPDH], 129499655 [GAPDH], 129501830 [GAPDH], 129504080 [GAPDH], 129505343 [GAPDH], 129507039 [GAPDH], 129508656 [GAPDH], 129508850 [GAPDH], 129508972 [GAPDH], 129509369 [GAPDH], 129510449 [GAPDH], 129512869 [GAPDH], 129516330 [GAPDH], 129518115 [GAPDH], 129522138 [GAPDH], 129522686 [GAPDH]) activates TRAF2.
* TNFSF10 activates 129501496 [TNFRSF10A_B].
* 129501496 [TNFRSF10A_B] activates FADD.
* FADD activates CASP8.
* FASLG activates FAS.
* FAS activates FADD.
* TMBIM6 inhibits BAK1 and BAX.
* BAX indirectly activates 129502969 [CYC] group (129502969 [CYC], 129506647 [CYC], 129515281 [CYC], 129518214 [CYC]).
* 129502969 [CYC] group activates CASP9.
* CASP9 activates CASP3 and CASP7.
* BAK1 indirectly activates 129502969 [CYC] group.
* ABCF2 indirectly inhibits CASP9.
* NLRP3 activates 129519951 [PYCARD].
* Lipopolysaccharide activates 129496568 [CASP4].

[Genes]
* 129494615: glyceraldehyde-3-phosphate dehydrogenase-like [K00134; EC 1.2.1.12]
* 129495042: glyceraldehyde-3-phosphate dehydrogenase-like [K00134; EC 1.2.1.12]
* 129496872: LOW QUALITY PROTEIN: glyceraldehyde-3-phosphate dehydrogenase-like [K00134; EC 1.2.1.12]
* 129498132: glyceraldehyde-3-phosphate dehydrogenase-like [K00134; EC 1.2.1.12]
* 129499655: glyceraldehyde-3-phosphate dehydrogenase-like [K00134; EC 1.2.1.12]
* 129501830: glyceraldehyde-3-phosphate dehydrogenase-like [K00134; EC 1.2.1.12]
* GAPDH (129503452): glyceraldehyde-3-phosphate dehydrogenase [K00134; EC 1.2.1.12]
* 129504080: glyceraldehyde-3-phosphate dehydrogenase-like [K00134; EC 1.2.1.12]
* 129505343: glyceraldehyde-3-phosphate dehydrogenase-like [K00134; EC 1.2.1.12]
* 129507039: glyceraldehyde-3-phosphate dehydrogenase-like [K00134; EC 1.2.1.12]
* 129508656: glyceraldehyde-3-phosphate dehydrogenase-like [K00134; EC 1.2.1.12]
* 129508850: glyceraldehyde-3-phosphate dehydrogenase-like [K00134; EC 1.2.1.12]
* 129508972: glyceraldehyde-3-phosphate dehydrogenase-like [K00134; EC 1.2.1.12]
* 129509369: glyceraldehyde-3-phosphate dehydrogenase-like [K00134; EC 1.2.1.12]
* 129510449: glyceraldehyde-3-phosphate dehydrogenase-like [K00134; EC 1.2.1.12]
* 129512869: glyceraldehyde-3-phosphate dehydrogenase-like [K00134; EC 1.2.1.12]
* 129516330: glyceraldehyde-3-phosphate dehydrogenase-like [K00134; EC 1.2.1.12]
* 129518115: glyceraldehyde-3-phosphate dehydrogenase-like [K00134; EC 1.2.1.12]
* 129522138: glyceraldehyde-3-phosphate dehydrogenase-like [K00134; EC 1.2.1.12]
* 129522686: glyceraldehyde-3-phosphate dehydrogenase-like [K00134; EC 1.2.1.12]
* F2 (129501430): coagulation factor II (thrombin) [K01313; EC 3.4.21.5]
* BAX (129501028): apoptosis regulator BAX isoform X1 [K02159]
* CASP3 (129503548): caspase-3 isoform X1 [K02187; EC 3.4.22.56]
* FADD (129503100): FAS-associated death domain protein [K02373]
* NFKB1 (129521190): nuclear factor NF-kappa-B p105 subunit isoform X1 [K02580]
* NFKBIB (129499646): NF-kappa-B inhibitor beta [K02581]
* RIPK1 (129507824): receptor-interacting serine/threonine-protein kinase 1 [K02861; EC 2.7.11.1]
* 129501630: 40S ribosomal protein S3-like [K02985]
* RPS3 (129506730): 40S ribosomal protein S3 [K02985]
* TNF (129512779): tumor necrosis factor [K03156]
* TNFRSF1A (129503428): tumor necrosis factor receptor superfamily member 1A isoform X1 [K03158]
* TRADD (129497106): tumor necrosis factor receptor type 1-associated DEATH domain protein isoform X1 [K03171]
* TRAF2 (129515072): TNF receptor-associated factor 2 [K03173; EC 2.3.2.27]
* TRAF6 (129494142): TNF receptor-associated factor 6 isoform X1 [K03175; EC 2.3.2.27]
* F2R (129521053): proteinase-activated receptor 1 [K03914]
* LPAR4 (129518842): lysophosphatidic acid receptor 4 [K04275]
* LPAR1 (129495253): lysophosphatidic acid receptor 1 [K04289]
* LPAR2 (129521314): lysophosphatidic acid receptor 2 [K04291]
* GNA12 (129519699): guanine nucleotide-binding protein subunit alpha-12 [K04346]
* 129502349: mitogen-activated protein kinase 1/3 [K04371; EC 2.7.11.24]
* MAPK1 (129507918): mitogen-activated protein kinase 1 [K04371; EC 2.7.11.24]
* MAPK3 (129519082): mitogen-activated protein kinase 3 [K04371; EC 2.7.11.24]
* FOS (129496401): protein c-Fos [K04379]
* IL1R1 (129511738): interleukin-1 receptor type 1 isoform X1 [K04386]
* FASLG (129506047): tumor necrosis factor ligand superfamily member 6 [K04389]
* FAS (129508172): tumor necrosis factor receptor superfamily member 6 [K04390]
* RAC1 (129519689): ras-related C3 botulinum toxin substrate 1 isoform X1 [K04392]
* CDC42 (129514007): cell division control protein 42 homolog isoform X1 [K04393]
* 129520729: cell division control protein 42 homolog [K04393]
* 129496568: caspase 4 [K04394; EC 3.4.22.57, 3.4.22.64]
* CASP7 (129493702): caspase-7 isoform X1 [K04397; EC 3.4.22.60]
* CASP8 (129523021): caspase-8 [K04398; EC 3.4.22.61]
* CASP9 (129513406): caspase-9 [K04399; EC 3.4.22.62]
* TAB1 (129511324): TGF-beta-activated kinase 1 and MAP3K7-binding protein 1 isoform X1 [K04403]
* TAB2 (129499952): TGF-beta-activated kinase 1 and MAP3K7-binding protein 2 [K04404]
* PAK1 (129506775): serine/threonine-protein kinase PAK 1 [K04409; EC 2.7.11.1]
* PAK2 (129503793): serine/threonine-protein kinase PAK 2 [K04410; EC 2.7.11.1]
* MAP3K7 (129512811): mitogen-activated protein kinase kinase kinase 7 isoform X1 [K04427; EC 2.7.11.25]
* MAPK9 (129494670): mitogen-activated protein kinase 9 isoform X1 [K04440; EC 2.7.11.24]
* MAPK10 (129501796): mitogen-activated protein kinase 10 isoform X1 [K04440; EC 2.7.11.24]
* MAPK8 (129522825): mitogen-activated protein kinase 8 isoform X1 [K04440; EC 2.7.11.24]
* MAPK11 (129511619): mitogen-activated protein kinase 11 isoform X1 [K04441; EC 2.7.11.24]
* MAPK12 (129511620): mitogen-activated protein kinase 12 isoform X1 [K04441; EC 2.7.11.24]
* MAPK13 (129512956): mitogen-activated protein kinase 13 isoform X1 [K04441; EC 2.7.11.24]
* MAPK14 (129512957): mitogen-activated protein kinase 14 isoform X1 [K04441; EC 2.7.11.24]
* JUN (129497811): transcription factor Jun [K04448]
* CHUK (129493669): inhibitor of nuclear factor kappa-B kinase subunit alpha isoform X1 [K04467; EC 2.7.11.10]
* RHOA (129521354): transforming protein RhoA [K04513]
* ROCK1 (129508826): rho-associated protein kinase 1 isoform X1 [K04514; EC 2.7.11.39]
* IL1B (129510730): interleukin-1 beta [K04519]
* GNA13 (129510400): guanine nucleotide-binding protein subunit alpha-13 [K04639]
* TNFSF10 (129498619): tumor necrosis factor ligand superfamily member 10 [K04721]
* 129501496: tumor necrosis factor receptor superfamily member 10B-like isoform X1 [K04722]
* MYD88 (129506934): myeloid differentiation primary response protein MyD88 [K04729]
* IRAK1 (129518585): interleukin-1 receptor-associated kinase 1 isoform X1 [K04730; EC 2.7.11.1]
* IRAK4 (129505651): interleukin-1 receptor-associated kinase 4 isoform X1 [K04733; EC 2.7.11.1]
* NFKBIA (129499457): NF-kappa-B inhibitor alpha [K04734]
* RELA (129503049): transcription factor p65 isoform X1 [K04735]
* TIRAP (129496815): toll/interleukin-1 receptor domain-containing adapter protein [K05403]
* IL6 (129502880): interleukin-6 [K05405]
* IL18 (129497319): interleukin-18 [K05482]
* BAIAP2 (129498628): brain-specific angiogenesis inhibitor 1-associated protein 2 isoform X1 [K05627]
* ACTG1 (129508542): actin, cytoplasmic 2 [K05692]
* ACTB (129519522): actin, cytoplasmic 1 [K05692]
* PTPN6 (129503493): tyrosine-protein phosphatase non-receptor type 6 isoform X1 [K05697; EC 3.1.3.48]
* TJP1 (129510301): tight junction protein ZO-1 isoform X1 [K05701]
* FYN (129513108): tyrosine-protein kinase Fyn isoform X1 [K05703; EC 2.7.10.2]
* SRC (129494438): proto-oncogene tyrosine-protein kinase Src [K05704; EC 2.7.10.2]
* ITGB1 (129499050): integrin beta-1 [K05719]
* PAK3 (129517725): serine/threonine-protein kinase PAK 3 isoform X1 [K05733; EC 2.7.11.1]
* WASF2 (129513675): actin-binding protein WASF2 [K05748]
* CYFIP2 (129509521): cytoplasmic FMR1 interacting protein [K05749]
* CYFIP1 (129510614): cytoplasmic FMR1 interacting protein [K05749]
* NCKAP1 (129498936): NCK-associated protein 1 [K05750]
* NCKAP1L (129517323): NCK-associated protein 1 [K05750]
* 129519254: probable protein BRICK1 [K05752]
* WASF1 (129512937): actin-binding protein WASF1 isoform X1 [K05753]
* ARPC5 (129506046): actin-related protein 2/3 complex subunit 5 [K05754]
* 129513049: actin-related protein 2/3 complex subunit 5-like protein [K05754]
* ARPC5L (129516354): actin-related protein 2/3 complex subunit 5-like protein [K05754]
* ARPC4 (129522295): actin-related protein 2/3 complex subunit 4 [K05755]
* ARPC3 (129508098): actin-related protein 2/3 complex subunit 3 [K05756]
* ARPC1A (129519746): actin-related protein 2/3 complex subunit 1A [K05757]
* ARPC1B (129520087): actin-related protein 2/3 complex subunit 1B [K05757]
* ARPC2 (129522943): actin-related protein 2/3 complex subunit 2 [K05758]
* WASF3 (129504639): actin-binding protein WASF3 isoform X1 [K06083]
* CLDN25 (129496924): putative claudin-25 [K06087]
* CLDN7 (129497353): claudin-7 [K06087]
* CLDN12 (129498277): claudin-12 [K06087]
* CLDN16 (129498373): claudin-16 [K06087]
* CLDN1 (129498594): claudin-1 [K06087]
* CLDN11 (129498684): claudin-11 [K06087]
* CLDN20 (129499842): claudin-20 [K06087]
* CLDN8 (129502205): claudin-8 [K06087]
* CLDN17 (129502206): claudin-17 [K06087]
* CLDN14 (129502242): claudin-14 [K06087]
* CLDN24 (129503524): putative claudin-24 [K06087]
* CLDN22 (129503551): claudin-22 [K06087]
* CLDN18 (129506919): claudin-18 isoform X1 [K06087]
* CLDN5 (129507981): claudin-5 [K06087]
* CLDN23 (129516015): claudin-23 [K06087]
* CLDN10 (129516275): claudin-10 isoform X1 [K06087]
* CLDN34 (129517593): claudin-34 [K06087]
* CLDN2 (129517699): claudin-2 isoform X1 [K06087]
* CLDN15 (129519147): claudin-15 isoform X1 [K06087]
* CLDN3 (129519748): claudin-3 [K06087]
* CLDN4 (129519929): claudin-4 [K06087]
* CLDN6 (129520065): claudin-6 [K06087]
* CLDN9 (129520153): claudin-9 [K06087]
* CLDN19 (129520738): claudin-19 [K06087]
* OCLN (129513692): occludin isoform X1 [K06088]
* CTTN (129500293): src substrate cortactin isoform X1 [K06106]
* HCLS1 (129503798): hematopoietic lineage cell-specific protein [K06106]
* ABCF2 (129516006): ATP-binding cassette, subfamily F, member 2 [K06185]
* ABL1 (129509941): tyrosine-protein kinase ABL1 isoform X1 [K06619; EC 2.7.10.2]
* 129517984: LOW QUALITY PROTEIN: tyrosine-protein kinase ABL1-like [K06619; EC 2.7.10.2]
* IKBKB (129515857): inhibitor of nuclear factor kappa-B kinase subunit beta isoform X1 [K07209; EC 2.7.11.10]
* IKBKG (129517602): NF-kappa-B essential modulator isoform X1 [K07210]
* 129497322: tyrosine-protein phosphatase non-receptor type 11-like [K07293; EC 3.1.3.48]
* PTPN11 (129507762): tyrosine-protein phosphatase non-receptor type 11 [K07293; EC 3.1.3.48]
* NCK1 (129507185): cytoplasmic protein NCK1 isoform X1 [K07365]
* TUBA8 (129503404): tubulin alpha-8 chain [K07374]
* 129505966: tubulin alpha-8 chain [K07374]
* 129506205: tubulin alpha-1A chain-like [K07374]
* 129507883: tubulin alpha-3 chain isoform X1 [K07374]
* 129508060: tubulin alpha-3 chain [K07374]
* TUBAL3 (129514115): tubulin alpha chain-like 3 [K07374]
* 129517335: tubulin alpha-1B chain [K07374]
* 129517394: tubulin alpha-1A chain [K07374]
* 129517395: tubulin alpha-1C chain [K07374]
* TUBA4A (129522834): tubulin alpha-4A chain [K07374]
* 129522967: tubulin alpha-1B chain-like [K07374]
* TUBB1 (129495197): tubulin beta-1 chain [K07375]
* TUBB3 (129497915): tubulin beta-3 chain [K07375]
* TUBB2A (129507825): tubulin beta-2A chain [K07375]
* 129507900: tubulin beta-2B chain [K07375]
* TUBB8B (129508836): LOW QUALITY PROTEIN: tubulin beta 8B [K07375]
* TUBB6 (129509114): tubulin beta-6 chain [K07375]
* TUBB (129512560): tubulin beta chain [K07375]
* TUBB4B (129514811): tubulin beta-4B chain isoform X1 [K07375]
* TUBB4A (129521506): tubulin beta-4A chain [K07375]
* ARHGEF12 (129497197): LOW QUALITY PROTEIN: rho guanine nucleotide exchange factor 12 [K07532]
* RAB1A (129511355): ras-related protein Rab-1A [K07874]
* 129494223: ADP-ribosylation factor 1-like [K07937]
* 129496673: ADP-ribosylation factor 1-like [K07937]
* 129508290: ADP-ribosylation factor 2 [K07937]
* 129511695: ADP-ribosylation factor 1-like [K07937]
* ARF1 (129515035): ADP-ribosylation factor 1 [K07937]
* ARF6 (129496182): ADP-ribosylation factor 6 [K07941]
* EZR (129500164): ezrin isoform X1 [K08007]
* LPAR5 (129503351): lysophosphatidic acid receptor 5 [K08390]
* 129502969: cytochrome c [K08738]
* 129506647: cytochrome c [K08738]
* 129515281: cytochrome c [K08738]
* 129518214: cytochrome c [K08738]
* CXCL8 (129520383): interleukin-8 [K10030]
* TLR4 (129494517): toll-like receptor 4 isoform X1 [K10160]
* TLR5 (129515408): toll-like receptor 5 [K10168]
* MYH10 (129496805): myosin-10 isoform X1 [K10352]
* MYH14 (129500427): myosin-14 isoform X1 [K10352]
* MYH9 (129511292): myosin-9 [K10352]
* MYH11 (129519313): myosin-11 isoform X1 [K10352]
* MYO1E (129506373): unconventional myosin-Ie isoform X1 [K10356]
* MYO1H (129507921): unconventional myosin-Ih [K10356]
* MYO1D (129508765): unconventional myosin-Id [K10356]
* MYO1C (129508822): unconventional myosin-Ic isoform X1 [K10356]
* MYO1A (129511562): unconventional myosin-Ia [K10356]
* MYO1G (129516212): unconventional myosin-Ig [K10356]
* MYO1F (129522590): unconventional myosin-If [K10356]
* MYO1B (129522702): unconventional myosin-Ib isoform X1 [K10356]
* MYO5A (129506236): unconventional myosin-Va isoform X1 [K10357]
* MYO5C (129506439): unconventional myosin-Vc [K10357]
* MYO5B (129509135): unconventional myosin-Vb isoform X1 [K10357]
* MYO6 (129512442): unconventional myosin-VI isoform X1 [K10358]
* NUCLEOLIN (129493662): nucleolin [K11294]
* ARHGEF1 (129500320): rho guanine nucleotide exchange factor 1 isoform X1 [K12330]
* ARHGEF11 (129508703): rho guanine nucleotide exchange factor 11 isoform X1 [K12331]
* MYO10 (129509935): unconventional myosin-X [K12559]
* ARHGEF2 (129508858): rho guanine nucleotide exchange factor 2 isoform X1 [K12791]
* TAB3 (129518333): TAK1-binding protein 3 [K12793]
* 129519951: apoptosis-associated speck-like protein containing a CARD [K12799]
* NLRP3 (129521666): NACHT, LRR and PYD domains-containing protein 3 [K12800]
* NHERF1 (129506904): Na(+)/H(+) exchange regulatory cofactor NHE-RF1 [K13365]
* SEC24A (129494873): protein transport protein Sec24A [K14007]
* SEC24C (129509669): protein transport protein Sec24C isoform X1 [K14007]
* SEC24B (129521189): protein transport protein Sec24B isoform X1 [K14007]
* SEC24D (129521217): protein transport protein Sec24D isoform X1 [K14007]
* BAK1 (129513046): bcl-2 homologous antagonist/killer isoform X1 [K14021]
* ACTR2 (129511728): actin-related protein 2 [K17260]
* ROCK2 (129510900): rho-associated protein kinase 2 isoform X1 [K17388; EC 2.7.11.39]
* CYTH2 (129500160): cytohesin-2 isoform X1 [K18441]
* CYTH1 (129506499): cytohesin-1 isoform X1 [K18441]
* CYTH4 (129512219): cytohesin-4 [K18441]
* CYTH3 (129519076): cytohesin-3 isoform X1 [K18441]
* ACTR3 (129503998): actin-related protein 3 [K18584]
* ACTR3B (129515891): actin-related protein 3B isoform X1 [K18584]
* WIPF1 (129498375): WAS/WASL-interacting protein family member 1 [K19475]
* WIPF3 (129502849): WAS/WASL-interacting protein family member 3 [K19475]
* WIPF2 (129506634): WAS/WASL-interacting protein family member 2 [K19475]
* NCK2 (129511438): cytoplasmic protein NCK2 [K19862]
* BAIAP2L1 (129519267): brain-specific angiogenesis inhibitor 1-associated protein 2-like protein 1 isoform X1 [K20127]
* TMED10 (129496287): transmembrane emp24 domain-containing protein 10 [K20352]
* TMBIM6 (129517378): Bax inhibitor 1 [K21889]
* WASL (129498101): actin nucleation-promoting factor WASL isoform X1 [K23612]
* ABI1 (129513428): abl interactor 1 [K23649]
